A KEGG organism pathway
Organism: Meriones unguiculatus (Mongolian gerbil) (Eukaryotes > Animals > Mammals > Rodents)
Projected from a reference pathway through KEGG orthologs, so not all of it need apply to this organism.

Interactions and regulation (reference wiring, genes placed by orthology)
- Key: -> activation, -| inhibition, => induced expression, =| repressed expression, --- binding, -+- dissociation, ..> indirect effect, -/- lost interaction, ... state change.
- Myc => Ccnd2
- Itgal/Itgb2 --- Icam1
- Icam1 -> Hras group (Hras, Kras, Nras, 110544642 [NRAS])
- Hras group -> Map2k1/Map2k2
- Map2k1/Map2k2 -> Mapk1/Mapk3
- Icam1 --- Itgal/Itgb2
- Calr/110563573 [CALR] -> Calcium cation (indirect effect)
- Calcium cation -> Ppp3ca group (Ppp3ca, Ppp3cb, Ppp3cc, Ppp3r1, Ppp3r2)
- Ppp3ca group -> Nfatc1 group (Nfatc1, Nfatc2, Nfatc3, Nfatc4) (dephosphorylation)
- Nfatc1 group => Il2/110560079 [IL2]
- Canx -> Calcium cation (indirect effect)
- Il2rb/Il2rg -> Jak1/Jak3
- Jak1/Jak3 -> 110550874 [STAT5A]/110550889 [STAT5B] (phosphorylation)
- 110550874 [STAT5A]/110550889 [STAT5B] => Il2/110560079 [IL2]
- B2m --- 110557144 [MHC1] group (110557144 [MHC1], 110557146 [MHC1], 110562341 [MHC1], 110563045 [MHC1], 110563046 [MHC1], 110563052 [MHC1], 110543171 [MHC1], 110543428 [MHC1], 110544579 [MHC1], 132648276 [MHC1], 110543095 [MHC1], 110557135 [MHC1], 132648299 [MHC1])
- Fdps -> Hras group (indirect effect)
- Cdkn2b -| the complex of Cdk4 + Ccnd1/Ccnd2/Ccnd3
- the complex of Cdk4 + Ccnd1/Ccnd2/Ccnd3 phosphorylates Rb1
- Rb1 -+- E2f1/E2f2/E2f3
- Mad2l1 -| Cdc20
- Bub1b -| Jun
- Jun => Mmp7
- Anapc1 group (Anapc1, Anapc2, Cdc27, Anapc4, Anapc5, Cdc16, Anapc7, Cdc23, Anapc10, Anapc11, Cdc26, Anapc13, Anapc15, Anapc16, 110556264 [APC13], 110556831 [APC15]) -| Pttg1; Ccnb2 (ubiquitination)
- Pttg1 -| Espl1
- Atm/Atr -> Chek1/Chek2 (phosphorylation)
- Chek1/Chek2 -> Tp53 (phosphorylation)
- Tp53 => Cdkn1a
- Cdkn1a -| the complex of Ccna2 group (Ccna2, Ccna1, Ccne1, Ccne2) + Cdk2
- the complex of Ccna2 group + Cdk2 phosphorylates Rb1
- 110554386 [CDKN2A] -| the complex of Cdk4 + Ccnd1/Ccnd2/Ccnd3
- Tnf -> Tnfrsf1a
- Tnfrsf1a -> Map3k1; Map3k3 (indirect effect)
- Map3k3 -> the complex of Ikbkb + Ikbkg + Chuk/110544653 [IKBKA] (phosphorylation)
- the complex of Ikbkb + Ikbkg + Chuk/110544653 [IKBKA] phosphorylates Nfkbia
- Nfkbia -+- Nfkb1/Rela
- Nfkb1/Rela => Il2/110560079 [IL2]; Il2ra; Il15; Il15ra; Il6; Csf2; Bcl2l1; Xiap
- Map3k1 -> Map2k4 (phosphorylation)
- Map2k4 -> Mapk8/Mapk9/Mapk10 (phosphorylation)
- Mapk8/Mapk9/Mapk10 -> Jun (phosphorylation)
- Il1r1/Il1r2 -> Map3k3 (indirect effect)
- Pik3r1 group (Pik3r1, Pik3r2, Pik3r3, Pik3cd, Pik3ca, Pik3cb) -> Phosphatidylinositol-3,4,5-trisphosphate
- Phosphatidylinositol-3,4,5-trisphosphate -> Akt2/Akt1/Akt3
- Akt2/Akt1/Akt3 -> Jun; the complex of Ikbkb + Ikbkg + Chuk/110544653 [IKBKA] (indirect effect)
- Dlg1 -> Pten
- Pten -| Phosphatidylinositol-3,4,5-trisphosphate
- 110549118 [CD3D]/110549111 [CD3E]/110549119 [CD3G] -> Map3k3 (indirect effect)
- Ltbr -> Map3k14 (indirect effect)
- Map3k14 -> Chuk/110544653 [IKBKA] (phosphorylation)
- Chuk/110544653 [IKBKA] -> Relb/Nfkb2
- Relb/Nfkb2 => Il2/110560079 [IL2]; Il2ra; Il15; Il15ra; Il6; Csf2; Bcl2l1; Xiap
- Cd40 -> Map3k14 (indirect effect)
- Tnfrsf13c -> Map3k14 (indirect effect)
- Ikbkg -> Chuk/110544653 [IKBKA]
- Tgfb1/Tgfb2/Tgfb3 -> Tgfbr1/Tgfbr2
- Tgfbr1/Tgfbr2 -> Smad2/Smad3 (phosphorylation)
- Adcy1 group (Adcy1, Adcy2, Adcy3, Adcy4, Adcy5, Adcy6, Adcy7, Adcy8, Adcy9) -> 3',5'-Cyclic AMP
- 3',5'-Cyclic AMP -> Prkaca/Prkacb
- Prkaca/Prkacb -> Creb1 group (Creb1, Creb3l1, Creb3l3, Creb3l2, Creb3l4, Creb3, Atf2, Atf4, Creb5, Atf6b) (phosphorylation)
- Creb1 group => Ccnd1
- Nfyb => 110543060 [MHC2] group (110543060 [MHC2], 110543088 [MHC2], 110543117 [MHC2], 110543181 [MHC2], 110543223 [MHC2], 110543234 [MHC2], 110543301 [MHC2], 110543331 [MHC2], 110544088 [MHC2], 110542965 [MHC2], 110543034 [MHC2])
- the complex of Srf + Elk4 group (Elk4, Elk1, Spi1, Ets1, Ets2) => Fos; Egr1; Fosl1; Egr2
- Tcf3 => Polb; Lck; Bax; Cdkn2c
- Myc => Tert

Genes
- Slc2a1 (110547453): solute carrier family 2, facilitated glucose transporter member 1 [K07299]
- Nrp1 (110554842): neuropilin-1 isoform X1 [K06724]
- Myc (110560064): myc proto-oncogene protein [K04377]
- Trrap (110555647): transformation/transcription domain-associated protein isoform X5 [K08874]
- Kat5 (110549323): histone acetyltransferase KAT5 isoform X1 [K11304; EC 2.3.1.48]
- Ccnd2 (110548628): G1/S-specific cyclin-D2 [K10151]
- Itgal (110548001): integrin alpha-L isoform X1 [K05718]
- Itgb2 (110545086): integrin beta-2 [K06464]
- Icam1 (110555772): intercellular adhesion molecule 1 isoform X1 [K06490]
- Hras (110553931): GTPase HRas isoform X1 [K02833]
- Kras (110558913): GTPase KRas isoform X1 [K07827]
- 110544642: GTPase NRas [K07828]
- Nras (110544765): GTPase NRas [K07828]
- Map2k1 (110559000): dual specificity mitogen-activated protein kinase kinase 1 [K04368; EC 2.7.12.2]
- Map2k2 (110555605): dual specificity mitogen-activated protein kinase kinase 2 isoform X1 [K04369; EC 2.7.12.2]
- Mapk1 (110553796): mitogen-activated protein kinase 1 isoform X2 [K04371; EC 2.7.11.24]
- Mapk3 (110547978): mitogen-activated protein kinase 3 [K04371; EC 2.7.11.24]
- Cd4 (110548574): T-cell surface glycoprotein CD4 isoform X1 [K06454]
- Tln1 (110561879): talin-1 isoform X2 [K06271]
- Tln2 (110549282): talin-2 isoform X1 [K06271]
- Ranbp3 (110546253): ran-binding protein 3 isoform X1 [K15304]
- 110540131: GTP-binding nuclear protein Ran-like [K07936]
- Ran (110550165): GTP-binding nuclear protein Ran isoform X2 [K07936]
- 110560526: GTP-binding nuclear protein Ran-like [K07936]
- Xpo1 (110539822): exportin-1 isoform X1 [K14290]
- Calr (110545829): calreticulin [K08057]
- 110563573: calreticulin-like [K08057]
- Canx (110557396): calnexin [K08054]
- Ppp3ca (110555973): protein phosphatase 3 catalytic subunit alpha isoform X1 [K04348; EC 3.1.3.16]
- Ppp3cb (110551992): serine/threonine-protein phosphatase 2B catalytic subunit beta isoform isoform X4 [K04348; EC 3.1.3.16]
- Ppp3cc (110551668): serine/threonine-protein phosphatase 2B catalytic subunit gamma isoform isoform X2 [K04348; EC 3.1.3.16]
- Ppp3r1 (110558957): calcineurin subunit B type 1 [K06268]
- Ppp3r2 (110561325): calcineurin subunit B type 2 [K06268]
- Nfatc1 (110550273): nuclear factor of activated T-cells, cytoplasmic 1 isoform X1 [K04446]
- Nfatc2 (110547352): nuclear factor of activated T-cells, cytoplasmic 2 isoform X1 [K17332]
- Nfatc3 (110545902): nuclear factor of activated T-cells, cytoplasmic 3 isoform X1 [K17333]
- Nfatc4 (110543951): nuclear factor of activated T-cells, cytoplasmic 4 isoform X1 [K17334]
- Il2rb (110548465): interleukin-2 receptor subunit beta [K05069]
- Il2rg (110564656): cytokine receptor common subunit gamma [K05070]
- Jak1 (110555551): tyrosine-protein kinase JAK1 [K11217; EC 2.7.10.2]
- Jak3 (110549202): tyrosine-protein kinase JAK3 [K11218; EC 2.7.10.2]
- 110550874: signal transducer and activator of transcription 5A [K11223]
- 110550889: signal transducer and activator of transcription 5B [K11224]
- Il2 (110545874): interleukin-2 [K05429]
- 110560079: interleukin 2 [K05429]
- 110557144: MHC class I antigen [K06751]
- 110557146: MHC class I antigen [K06751]
- 110562341: MHC class I antigen [K06751]
- 110563045: MHC class I antigen [K06751]
- 110563046: MHC class I antigen [K06751]
- 110563052: MHC class I antigen [K06751]
- 110543171: MHC class I antigen [K06751]
- 110543428: MHC class I antigen [K06751]
- 110544579: MHC class I antigen [K06751]
- 132648276: MHC class I antigen [K06751]
- 110543095: MHC class I antigen [K06751]
- 110557135: MHC class I antigen [K06751]
- 132648299: MHC class I antigen [K06751]
- B2m (110553258): beta-2-microglobulin [K08055]
- Fdps (110548993): farnesyl pyrophosphate synthase isoform X2 [K00787; EC 2.5.1.1, 2.5.1.10]
- Vdac1 (110549632): voltage-dependent anion-selective channel protein 1 [K05862]
- Slc25a4 (110556812): ADP/ATP translocase 1 [K05863]
- Slc25a5 (110566446): ADP/ATP translocase 2 [K05863]
- Slc25a31 (110566972): ADP/ATP translocase 4 [K05863]
- Vdac2 (110548867): voltage-dependent anion-selective channel protein 2 [K15040]
- Vdac3 (110556618): voltage-dependent anion-selective channel protein 3 [K15041]
- Tspo (110552096): translocator protein [K05770]
- Tspo2 (110548737): translocator protein 2 [K05770]
- Vac14 (110546028): protein VAC14 homolog isoform X1 [K15305]
- Ranbp1 (110553347): ran-specific GTPase-activating protein [K15306]
- 110550201: ran-specific GTPase-activating protein-like [K15306]
- Mad2l1 (110558426): mitotic spindle assembly checkpoint protein MAD2A [K02537]
- Bub1b (110566837): mitotic checkpoint serine/threonine-protein kinase BUB1 beta isoform X1 [K06637; EC 2.7.11.1]
- Bub3 (110564693): mitotic checkpoint protein BUB3 isoform X1 [K02180]
- Anapc1 (110551399): anaphase-promoting complex subunit 1 [K03348]
- Anapc2 (110557011): anaphase-promoting complex subunit 2 [K03349]
- Cdc27 (110545634): cell division cycle protein 27 homolog isoform X1 [K03350]
- Anapc4 (110558702): anaphase-promoting complex subunit 4 [K03351]
- Anapc5 (110545327): anaphase-promoting complex subunit 5 isoform X1 [K03352]
- Cdc16 (110551292): cell division cycle protein 16 homolog isoform X1 [K03353]
- Anapc7 (110545320): anaphase-promoting complex subunit 7 isoform X1 [K03354]
- Cdc23 (110558470): cell division cycle protein 23 homolog [K03355]
- Anapc10 (110547832): anaphase-promoting complex subunit 10 [K03357]
- Anapc11 (110548824): anaphase-promoting complex subunit 11 [K03358]
- Cdc26 (110555570): anaphase-promoting complex subunit CDC26 [K03359]
- Anapc13 (110558390): anaphase-promoting complex subunit 13 [K12456]
- 110556264: anaphase-promoting complex subunit 13-like [K12456]
- Anapc15 (110557542): anaphase-promoting complex subunit 15 isoform X1 [K25228]
- 110556831: LOW QUALITY PROTEIN: anaphase-promoting complex subunit 15-like [K25228]
- Anapc16 (110552292): anaphase-promoting complex subunit 16 isoform X1 [K25229]
- Cdc20 (110552922): cell division cycle protein 20 homolog [K03363]
- Pttg1 (110555453): securin [K06635]
- Espl1 (110552298): separin [K02365; EC 3.4.22.49]
- Ccnb2 (110560855): G2/mitotic-specific cyclin-B2 isoform X1 [K21770]
- Cdkn2b (110554385): cyclin-dependent kinase 4 inhibitor B [K04685]
- 110554386: cyclin-dependent kinase inhibitor 2A [K06621]
- Cdk4 (110561245): cyclin-dependent kinase 4 [K02089; EC 2.7.11.22]
- Ccnd1 (110546940): G1/S-specific cyclin-D1 isoform X2 [K04503]
- Ccnd3 (110550225): G1/S-specific cyclin-D3 [K10152]
- Cdkn1a (110546586): cyclin-dependent kinase inhibitor 1 isoform X2 [K06625]
- Ccna2 (110559633): cyclin-A2 isoform X1 [K06627]
- Ccna1 (110554919): cyclin-A1 [K06627]
- Ccne1 (110545702): G1/S-specific cyclin-E1 [K06626]
- Ccne2 (110561277): G1/S-specific cyclin-E2 isoform X1 [K06626]
- Cdk2 (110559398): cyclin-dependent kinase 2 isoform X1 [K02206; EC 2.7.11.22]
- Rb1 (110553592): retinoblastoma-associated protein [K06618]
- E2f1 (110554547): transcription factor E2F1 isoform X1 [K17454]
- E2f2 (110545385): transcription factor E2F2 [K09389]
- E2f3 (110561800): transcription factor E2F3 isoform X3 [K06620]
- Atm (110549468): serine-protein kinase ATM isoform X1 [K04728; EC 2.7.11.1]
- Atr (110539931): serine/threonine-protein kinase ATR [K06640; EC 2.7.11.1]
- Chek1 (110549439): serine/threonine-protein kinase Chk1 isoform X1 [K02216; EC 2.7.11.1]
- Chek2 (110553166): serine/threonine-protein kinase Chk2 isoform X1 [K06641; EC 2.7.11.1]
- Tp53 (110555127): cellular tumor antigen p53 isoform X1 [K04451]
- Pik3r1 (110553683): phosphatidylinositol 3-kinase regulatory subunit alpha isoform X1 [K02649]
- Pik3r2 (110549145): phosphatidylinositol 3-kinase regulatory subunit beta [K02649]
- Pik3r3 (110563512): phosphatidylinositol 3-kinase regulatory subunit gamma isoform X1 [K02649]
- Pik3cd (110565112): phosphatidylinositol 4,5-bisphosphate 3-kinase catalytic subunit delta isoform isoform X1 [K00922; EC 2.7.1.153]
- Pik3ca (110556252): phosphatidylinositol 4,5-bisphosphate 3-kinase catalytic subunit alpha isoform [K00922; EC 2.7.1.153]
- Pik3cb (110548394): phosphatidylinositol 4,5-bisphosphate 3-kinase catalytic subunit beta isoform isoform X1 [K00922; EC 2.7.1.153]
- Akt2 (110556719): RAC-beta serine/threonine-protein kinase isoform X1 [K04456; EC 2.7.11.1]
- Akt1 (110558966): RAC-alpha serine/threonine-protein kinase [K04456; EC 2.7.11.1]
- Akt3 (110564898): RAC-gamma serine/threonine-protein kinase isoform X1 [K04456; EC 2.7.11.1]
- Dlg1 (110553298): disks large homolog 1 isoform X8 [K12076]
- Pten (110561175): phosphatidylinositol 3,4,5-trisphosphate 3-phosphatase and dual-specificity protein phosphatase PTEN [K01110; EC 3.1.3.16, 3.1.3.48, 3.1.3.67]
- Tnf (110560136): LOW QUALITY PROTEIN: tumor necrosis factor [K03156]
- Tnfrsf1a (110548604): tumor necrosis factor receptor superfamily member 1A [K03158]
- Map3k1 (110546648): mitogen-activated protein kinase kinase kinase 1 isoform X3 [K04416; EC 2.7.11.25]
- Map2k4 (110552225): dual specificity mitogen-activated protein kinase kinase 4 isoform X1 [K04430; EC 2.7.12.2]
- Mapk8 (110552285): mitogen-activated protein kinase 8 isoform X1 [K04440; EC 2.7.11.24]
- Mapk9 (110557386): mitogen-activated protein kinase 9 isoform X1 [K04440; EC 2.7.11.24]
- Mapk10 (110562875): mitogen-activated protein kinase 10 isoform X1 [K04440; EC 2.7.11.24]
- Jun (110559727): transcription factor Jun [K04448]
- Mmp7 (110553754): matrilysin [K01397; EC 3.4.24.23]
- Il1r1 (110559960): interleukin-1 receptor type 1 isoform X1 [K04386]
- Il1r2 (110561822): interleukin-1 receptor type 2 isoform X1 [K04387]
- 110549118: T-cell surface glycoprotein CD3 delta chain [K06450]
- 110549111: T-cell surface glycoprotein CD3 epsilon chain [K06451]
- 110549119: T-cell surface glycoprotein CD3 gamma chain [K06452]
- Map3k3 (110547048): mitogen-activated protein kinase kinase kinase 3 isoform X1 [K04421; EC 2.7.11.25]
- Chuk (110552966): inhibitor of nuclear factor kappa-B kinase subunit alpha isoform X1 [K04467; EC 2.7.11.10]
- 110544653: LOW QUALITY PROTEIN: inhibitor of nuclear factor kappa-B kinase subunit alpha-like [K04467; EC 2.7.11.10]
- Ikbkb (110556613): inhibitor of nuclear factor kappa-B kinase subunit beta isoform X1 [K07209; EC 2.7.11.10]
- Ikbkg (110562528): NF-kappa-B essential modulator isoform X3 [K07210]
- Nfkbia (110562401): NF-kappa-B inhibitor alpha [K04734]
- Nfkb1 (110558602): nuclear factor NF-kappa-B p105 subunit isoform X2 [K02580]
- Rela (110549347): transcription factor p65 isoform X1 [K04735]
- Gps2 (110555114): G protein pathway suppressor 2 isoform X1 [K15307]
- Ltbr (110548571): tumor necrosis factor receptor superfamily member 3 [K03159]
- Cd40 (110549441): tumor necrosis factor receptor superfamily member 5 isoform X1 [K03160]
- Tnfrsf13c (110554102): tumor necrosis factor receptor superfamily member 13C [K05151]
- Map3k14 (110545661): mitogen-activated protein kinase kinase kinase 14 [K04466; EC 2.7.11.25]
- Relb (110551541): transcription factor RelB isoform X2 [K09253]
- Nfkb2 (110556458): nuclear factor NF-kappa-B p100 subunit isoform X1 [K04469]
- Zfp36 (110564730): mRNA decay activator protein ZFP36 [K15308]
- Il2ra (110556899): interleukin-2 receptor subunit alpha [K05068]
- Il15 (110562738): interleukin-15 isoform X1 [K05433]
- Il15ra (110556898): interleukin-15 receptor subunit alpha isoform X1 [K05074]
- Il6 (110539463): interleukin-6 [K05405]
- Csf2 (110561713): granulocyte-macrophage colony-stimulating factor [K05427]
- Bcl2l1 (110550083): bcl-2-like protein 1 isoform X1 [K04570]
- Xiap (110542115): E3 ubiquitin-protein ligase XIAP [K04725; EC 2.3.2.27]
- Tgfb1 (110561197): transforming growth factor beta-1 proprotein [K13375]
- Tgfb2 (110549244): transforming growth factor beta-2 proprotein isoform X2 [K13376]
- Tgfb3 (110558214): transforming growth factor beta-3 proprotein [K13377]
- Tgfbr1 (110551136): TGF-beta receptor type-1 isoform X1 [K04674; EC 2.7.11.30]
- Tgfbr2 (110547249): TGF-beta receptor type-2 isoform X1 [K04388; EC 2.7.11.30]
- Smad2 (110550301): mothers against decapentaplegic homolog 2 isoform X1 [K04500]
- Smad3 (110557887): mothers against decapentaplegic homolog 3 [K23605]
- Smad4 (110550715): mothers against decapentaplegic homolog 4 isoform X1 [K04501]
- Adcy1 (110555169): adenylate cyclase type 1 [K08041; EC 4.6.1.1]
- Adcy2 (110550962): adenylate cyclase type 2 isoform X1 [K08042; EC 4.6.1.1]
- Adcy3 (110555185): adenylate cyclase type 3 isoform X3 [K08043; EC 4.6.1.1]
- Adcy4 (110556521): adenylate cyclase type 4 isoform X1 [K08044; EC 4.6.1.1]
- Adcy5 (110547229): adenylate cyclase type 5 [K08045; EC 4.6.1.1]
- Adcy6 (110559444): adenylate cyclase type 6 isoform X2 [K08046; EC 4.6.1.1]
- Adcy7 (110560723): adenylate cyclase type 7 isoform X1 [K08047; EC 4.6.1.1]
- Adcy8 (110561696): adenylate cyclase type 8 isoform X1 [K08048; EC 4.6.1.1]
- Adcy9 (110545944): adenylate cyclase type 9 isoform X1 [K08049; EC 4.6.1.1]
- Prkaca (110545842): cAMP-dependent protein kinase catalytic subunit alpha isoform X1 [K04345; EC 2.7.11.11]
- Prkacb (110555016): cAMP-dependent protein kinase catalytic subunit beta isoform X1 [K04345; EC 2.7.11.11]
- Nfyb (110550776): nuclear transcription factor Y subunit beta isoform X1 [K08065]
- 110543060: MHC class II antigen [K06752]
- 110543088: MHC class II antigen [K06752]
- 110543117: MHC class II antigen [K06752]
- 110543181: MHC class II antigen [K06752]
- 110543223: MHC class II antigen [K06752]
- 110543234: MHC class II antigen [K06752]
- 110543301: MHC class II antigen [K06752]
- 110543331: MHC class II antigen [K06752]
- 110544088: MHC class II antigen [K06752]
- 110542965: MHC class II antigen [K06752]
- 110543034: MHC class II antigen [K06752]
- Srf (110550351): serum response factor isoform X1 [K04378]
- Elk4 (110548268): ETS domain-containing protein Elk-4 [K04376]
- Elk1 (110543001): ETS domain-containing protein Elk-1 [K04375]
- Spi1 (110550731): transcription factor PU.1 isoform X1 [K09438]
- Ets1 (110557309): protein C-ets-1 isoform X2 [K02678]
- Ets2 (110562473): protein C-ets-2 [K21932]
- 110550423: TATA box-binding protein-like 1 isoform X1 [K03120]
- Tbp (110561127): TATA-box-binding protein [K03120]
- Tbpl2 (110563414): TATA box-binding protein-like 2 [K03120]
- Fos (110546962): protein c-Fos [K04379]
- Egr1 (110558474): LOW QUALITY PROTEIN: early growth response protein 1 [K09203]
- Fosl1 (110549373): fos-related antigen 1 [K04502]
- Egr2 (110547601): E3 SUMO-protein ligase EGR2 isoform X1 [K12496]
- Creb1 (110551437): cyclic AMP-responsive element-binding protein 1 isoform X1 [K05870]
- Creb3l1 (110549859): cyclic AMP-responsive element-binding protein 3-like protein 1 isoform X1 [K09048]
- Creb3l3 (110555614): cyclic AMP-responsive element-binding protein 3-like protein 3 isoform X1 [K09048]
- Creb3l2 (110549233): cyclic AMP-responsive element-binding protein 3-like protein 2 isoform X1 [K09048]
- Creb3l4 (110554250): cyclic AMP-responsive element-binding protein 3-like protein 4 isoform X1 [K09048]
- Creb3 (110561882): cyclic AMP-responsive element-binding protein 3 isoform X1 [K09048]
- Atf2 (110556579): cyclic AMP-dependent transcription factor ATF-2 isoform X1 [K04450]
- Atf4 (110564629): cyclic AMP-dependent transcription factor ATF-4 [K04374]
- Creb5 (110554970): cyclic AMP-responsive element-binding protein 5 isoform X2 [K09047]
- Atf6b (110565383): cyclic AMP-dependent transcription factor ATF-6 beta isoform X1 [K09049]
- Crtc1 (110549173): CREB-regulated transcription coactivator 1 isoform X1 [K15309]
- Crtc2 (110554243): CREB-regulated transcription coactivator 2 isoform X1 [K16333]
- Crtc3 (110553383): CREB-regulated transcription coactivator 3 isoform X1 [K16334]
- Ep300 (110554089): histone acetyltransferase p300 [K04498; EC 2.3.1.48]
- Crebbp (110545943): CREB-binding protein isoform X1 [K04498; EC 2.3.1.48]
- Kat2a (110550895): histone acetyltransferase KAT2A isoform X1 [K06062; EC 2.3.1.48]
- Kat2b (110560862): histone acetyltransferase KAT2B isoform X1 [K06062; EC 2.3.1.48]
- Tcf3 (110551338): transcription factor E2-alpha isoform X1 [K09063]
- Polb (110556619): DNA polymerase beta isoform X1 [K02330; EC 2.7.7.7, 4.2.99.-]
- Lck (110548547): tyrosine-protein kinase Lck [K05856; EC 2.7.10.2]
- Bax (110560658): apoptosis regulator BAX isoform X1 [K02159]
- Cdkn2c (110563557): cyclin-dependent kinase 4 inhibitor C [K06622]
- Tert (110545360): telomerase reverse transcriptase isoform X1 [K11126; EC 2.7.7.49]
- Msx1 (110556068): homeobox protein MSX-1 [K09341]
- Msx2 (110561114): homeobox protein MSX-2 [K09341]
- Ventx (110549012): homeobox protein VENTX isoform X2 [K09341]

Compounds on the reference map, across all species
Hydrogen peroxide; Calcium cation; Potassium cation; 3',5'-Cyclic AMP; Phosphatidylinositol-3,4,5-trisphosphate

Name of this pathway: Human T-cell leukemia virus 1 infection - Meriones unguiculatus (Mongolian gerbil)
KEGG pathway mun05166
Class: Human Diseases > Infectious disease: viral

Human T-cell leukemia virus type 1 (HTLV-1) is a pathogenic retrovirus that is associated with adult T-cell leukemia/lymphoma (ATL). It is also strongly implicated in non-neoplastic chronic inflammatory diseases such as HTLV-1-associated myelopathy/tropical spastic paraparesis (HAM/TSP). Expression of Tax, a viral regulatory protein is critical to the pathogenesis. Tax is a transcriptional co-factor that interfere several signaling pathways related to anti-apoptosis or cell proliferation. The modulation of the signaling by Tax involve its binding to transcription factors like CREB/ATF, NF-kappa B, and SRF.

Related pathways
- Nucleocytoplasmic transport; MAPK signaling pathway; NF-kappa B signaling pathway; Cell cycle; p53 signaling pathway; PI3K-Akt signaling pathway; Apoptosis; TGF-beta signaling pathway; Antigen processing and presentation; T cell receptor signaling pathway; TNF signaling pathway
